Organism: Chlamydomonas reinhardtii
Source: ChlamyCyc 9.0 (computationally predicted pathway/genome database)

Reaction steps:
1. H+ + H2O + cytidine => uridine + ammonium (EC 3.5.4.5)
   enzyme: cytidine deaminase, encoded by Cre13.g570550; evidence: computational
2. uridine + H2O => D-ribofuranose + uracil (EC 3.2.2.3)
   enzyme: uridine nucleosidase, encoded by Cre06.g271050; evidence: computational

Genes (2): Cre13.g570550, Cre06.g271050

Pathway name: pyrimidine ribonucleosides salvage II

Identifier: PWY-6556
Pathway class: Pyrimidine Nucleotide Salvage; Pyrimidine Ribonucleoside Degradation
Linked pathways: uracil -> uracil degradation I (reductive)
Evidence: computational

Summary:
Supporting evidence for this pathway in Chlamydomonas reinhardtii: This pathway is on the list of Common Viridiplantae Pathways (CVP) generated for the COMET project, which includes pathways that are thought to be present in all or most Viridiplantae species including algae. All UPP pathways are automatically imported into databases regardless of Pathologic predictions.

Summary from MetaCyc:

General Background

The essential ribonucleoside triphosphates (UTP and CTP) can be synthesized either de novo (see superpathway of pyrimidine ribonucleotides de novo biosynthesis) or by utilizing free pyrimidine bases (uracil and cytosine) or their nucleosides (uridine and cytidine) by importing them from the environment. Both free bases and nucleosides can be imported into the cell by specialized transporters [PMID 8982282, 22616996, 22857534]. On the other hand, nucleotides (which are phosphorylated) can not be imported due to their negative charge, and thus can not be salvaged from the environment.

Salvage is very important for many types of organisms and cells. Studies with the plant Arabidopsis thaliana showed that uracil salvage is necessary for early development [PMID 19563437] and that uridine salvage plays a crucial role in photoassimilate allocation and partioning [PMID 21828290]. The inability to salvage uracil caused a light-dependent dramatic pale-green to albino phenotype, dwarfism and the inability to produce viable progeny in loss-of-function mutants [PMID 19563437]. In mammals it is generally accepted that only the liver and kidney maintain de novo pyrimidine and purine synthesis, and supply other tissues and organs, including the brain, with pyrimidine nucleosides (mainly uridine) and purine nucleosides and bases for nucleotide synthesis [PMID 11782482, 15772079, 16769123]. 

Any of the pyrimidine bases and pyrimidine nucleosides can in theory serve as a total source of pyrimidine for ribonucleoside triphosphates biosynthesis (and subsequently for deoxyribonucleoside triphosphates synthesis). It is well documented that yeast prefer to salvage nucleobases, while animals prefer the salvage of nucleosides.

About This Pathway

In this pathway, the pyrimidine nucleoside cytidine is first deaminated by cytidine deaminase to uridine [PMID 10024464, 10469156], which is hydrolyzed by ribonucleoside hydrolase to free the pyrimidine base uracil by removal of the sugar ribose group [PMID 19293370].

The resulting uracil base can be salvaged to form a pyrimidine nucleotide (see pyrimidine nucleobases salvage I and pyrimidine ribonucleosides salvage I). Alternatively, uracil can be degraded to β-alanine by releasing NH3 and CO2 in a three step reductive pathway (uracil degradation I (reductive)). β-Alanine is a precursor of pentothenate and coenzyme A.

The overall metabolic outcome of this pathway, the conversion of cytidine to uracil, can also be achieved by a different pathway, as described in pyrimidine ribonucleosides salvage III.

Mammals do not have the enzyme ribonucleoside hydrolase and thus can not salvage uridine by this pathway. Instead they utilize a nucleoside kinase-based pathway (see pyrimidine nucleobases salvage I).
